IMP biosynthesis via de novo pathway in Ruegeria conchae

Class: Purine metabolism. Proteins placed by automatic annotation (unreviewed entries).

Sub-pathway: IMP from 5-formamido-1-(5-phospho-D-ribosyl)imidazole-4-carboxamide
Step 1 of 1: IMP cyclohydrolase (EC 3.5.4.10); phosphoribosylaminoimidazolecarboxamide formyltransferase (EC 2.1.2.3). Genes: purH (CLV75_3750, A0A497YXN9)
  IMP + H2O = 5-formamido-1-(5-phospho-D-ribosyl)imidazole-4-carboxamide [RHEA:18445]
  (6R)-10-formyltetrahydrofolate + 5-amino-1-(5-phospho-beta-D-ribosyl)imidazole-4-carboxamide = 5-formamido-1-(5-phospho-D-ribosyl)imidazole-4-carboxamide + (6S)-5,6,7,8-tetrahydrofolate [RHEA:22192]

Sub-pathway: N(1)-(5-phospho-D-ribosyl)glycinamide from 5-phospho-alpha-D-ribose 1-diphosphate
Step 1 of 2: amidophosphoribosyltransferase (EC 2.4.2.14). Genes: purF (CLV75_0796, A0A497ZNB5)
  5-phospho-beta-D-ribosylamine + L-glutamate + diphosphate = 5-phospho-alpha-D-ribose 1-diphosphate + L-glutamine + H2O [RHEA:14905]
Step 2 of 2: phosphoribosylamine--glycine ligase (EC 6.3.4.13). Genes: purD (CLV75_0176, A0A497ZLD8)
  5-phospho-beta-D-ribosylamine + glycine + ATP = N(1)-(5-phospho-beta-D-ribosyl)glycinamide + ADP + phosphate + H(+) [RHEA:17453]

Sub-pathway: N(2)-formyl-N(1)-(5-phospho-D-ribosyl)glycinamide from N(1)-(5-phospho-D-ribosyl)glycinamide (10-formyl THF route)
Step 1 of 1: phosphoribosylglycinamide formyltransferase 1 (EC 2.1.2.2). Genes: purN (CLV75_0714, A0A497ZW89)
  N(1)-(5-phospho-beta-D-ribosyl)glycinamide + (6R)-10-formyltetrahydrofolate = N(2)-formyl-N(1)-(5-phospho-beta-D-ribosyl)glycinamide + (6S)-5,6,7,8-tetrahydrofolate + H(+) [RHEA:15053]

Sub-pathway: 5-amino-1-(5-phospho-D-ribosyl)imidazole from N(2)-formyl-N(1)-(5-phospho-D-ribosyl)glycinamide
Step 1 of 2: phosphoribosylformylglycinamidine synthase (EC 6.3.5.3). Genes: purL (CLV75_0463, A0A497ZMF3), purS (CLV75_0479, A0A498A3V2)
  N(2)-formyl-N(1)-(5-phospho-beta-D-ribosyl)glycinamide + L-glutamine + ATP + H2O = 2-formamido-N(1)-(5-O-phospho-beta-D-ribosyl)acetamidine + L-glutamate + ADP + phosphate + H(+) [RHEA:17129]
Step 1 of 2: phosphoribosylformylglycinamidine synthase (EC 6.3.5.3); glutaminase (EC 3.5.1.2). Genes: purQ (CLV75_0480, A0A497ZRB1)
  N(2)-formyl-N(1)-(5-phospho-beta-D-ribosyl)glycinamide + L-glutamine + ATP + H2O = 2-formamido-N(1)-(5-O-phospho-beta-D-ribosyl)acetamidine + L-glutamate + ADP + phosphate + H(+) [RHEA:17129]
  L-glutamine + H2O = L-glutamate + NH4(+) [RHEA:15889]
Step 2 of 2: phosphoribosylformylglycinamidine cyclo-ligase (EC 6.3.3.1). Genes: purM (CLV75_0715, A0A497ZU27)
  2-formamido-N(1)-(5-O-phospho-beta-D-ribosyl)acetamidine + ATP = 5-amino-1-(5-phospho-beta-D-ribosyl)imidazole + ADP + phosphate + H(+) [RHEA:23032]

Sub-pathway: 5-amino-1-(5-phospho-D-ribosyl)imidazole-4-carboxylate from 5-amino-1-(5-phospho-D-ribosyl)imidazole (N5-CAIR route)
Step 1 of 2: 5-(carboxyamino)imidazole ribonucleotide synthase (EC 6.3.4.18). Genes: purK (CLV75_1301, A0A497ZSI8)
  5-amino-1-(5-phospho-beta-D-ribosyl)imidazole + hydrogencarbonate + ATP = 5-carboxyamino-1-(5-phospho-D-ribosyl)imidazole + ADP + phosphate + 2 H(+) [RHEA:19317]
Step 2 of 2: 5-(carboxyamino)imidazole ribonucleotide mutase (EC 5.4.99.18). Genes: purE (CLV75_1299, A0A497ZPG2)
  5-carboxyamino-1-(5-phospho-D-ribosyl)imidazole + H(+) = 5-amino-1-(5-phospho-D-ribosyl)imidazole-4-carboxylate [RHEA:13193]

Sub-pathway: 5-amino-1-(5-phospho-D-ribosyl)imidazole-4-carboxamide from 5-amino-1-(5-phospho-D-ribosyl)imidazole-4-carboxylate
Step 1 of 2: phosphoribosylaminoimidazolesuccinocarboxamide synthase (EC 6.3.2.6). Genes: purC (CLV75_0478, A0A497ZY07)
  5-amino-1-(5-phospho-D-ribosyl)imidazole-4-carboxylate + L-aspartate + ATP = (2S)-2-[5-amino-1-(5-phospho-beta-D-ribosyl)imidazole-4-carboxamido]succinate + ADP + phosphate + 2 H(+) [RHEA:22628]
Step 2 of 2: adenylosuccinate lyase (EC 4.3.2.2). Genes: CLV75_1019 (A0A497ZNM5)
  N(6)-(1,2-dicarboxyethyl)-AMP = fumarate + AMP [RHEA:16853]
  (2S)-2-[5-amino-1-(5-phospho-beta-D-ribosyl)imidazole-4-carboxamido]succinate = 5-amino-1-(5-phospho-beta-D-ribosyl)imidazole-4-carboxamide + fumarate [RHEA:23920]
